Organism: Bacteroides oleiciplenus YIT 12058. Proteins placed by automatic annotation (unreviewed entries).

Sub-pathway: 7,8-dihydroneopterin triphosphate from GTP
Step 1 of 1: GTP cyclohydrolase I (EC 3.5.4.16). Genes: folE (HMPREF9447_02923, K9EK27)
  GTP + H2O = 7,8-dihydroneopterin 3'-triphosphate + formate + H(+) [RHEA:17473]

Pathway: 7,8-dihydroneopterin triphosphate biosynthesis (cofactor biosynthesis) in Bacteroides oleiciplenus YIT 12058.
